# protein > aa activation > lysine-tRNA ligase

Organism: Eucalyptus grandis
Source: MapMan bin assignment (MapMan 3, Phytozome 201)

Genes assigned to this bin (2):
- LOC104435945 (lysine--tRNA ligase, cytoplasmic)
- LOC104422280 (lysine--tRNA ligase, chloroplastic/mitochondrial)

Identifier: 29.1.6
Parent bin: protein > aa activation
